MapMan bin: RNA biosynthesis > transcriptional regulation > AHL transcription factor superfamily
Species: Trochodendron aralioides
Database: MapMan bin assignment (PLAZA 5.0)
Identifier: 15.5.8
Parent bin: RNA biosynthesis > transcriptional regulation
Child terms with annotated genes: RNA biosynthesis > transcriptional regulation > AHL transcription factor superfamily > clade-A transcription factor (AHL) (21); RNA biosynthesis > transcriptional regulation > AHL transcription factor superfamily > clade-B transcription factor (AHL) (14)

RNA biosynthesis > transcriptional regulation > AHL transcription factor superfamily > clade-A transcription factor (AHL) (21):
TAR636G0060, TAR629G2535, TAR064G0001, TAR375G0223, TAR415G0001, TAR381G0576, TAR627G0111, TAR629G1187, TAR376G0027, TAR633G0955, TAR369G0573, TAR633G1982, TAR362G1281, TAR572G0002, TAR376G0427, TAR374G0387, TAR623G0303, TAR375G0995, TAR628G0674, TAR365G0884, TAR636G2218

RNA biosynthesis > transcriptional regulation > AHL transcription factor superfamily > clade-B transcription factor (AHL) (14):
- TAR362G0480
- TAR374G0895
- TAR374G1224
- TAR375G0829
- TAR375G0962
- TAR375G1054
- TAR376G0766
- TAR381G1455
- TAR623G0244
- TAR628G0911
- TAR633G2065
- TAR636G0098
- TAR636G0791
- TAR636G1270
